A KEGG organism pathway
Organism: Candidatus Phytoplasma sacchari (Prokaryotes > Bacteria > Mycoplasmatota > Phytoplasma)
The steps and any description are KEGG's general ones. This genome's genes are matched to them by orthology.
Only part of this genome's gene assignments is listed here.

## Reactions
* Glycine => L-Serine. 5,10-Methylenetetrahydrofolate + Glycine + H2O <=> Tetrahydrofolate + L-Serine (R00945, EC 2.1.2.1). Catalysed by glycine hydroxymethyltransferase: O7R10_00260.
* Glycine => Ammonia. Glycine + Tetrahydrofolate + NAD+ <=> 5,10-Methylenetetrahydrofolate + Ammonia + CO2 + NADH + H+ (R01221, EC 1.4.1.27). Catalysed by dihydrolipoyl dehydrogenase: lpdA (O7R10_00550).

The pathway described above: Glyoxylate and dicarboxylate metabolism - Candidatus Phytoplasma sacchari
KEGG pathway psah00630
Class: Metabolism > Carbohydrate metabolism
